Glycerol degradation via glycerol kinase pathway in Ardenticatena maritima

Class: Polyol metabolism. Proteins placed by automatic annotation (unreviewed entries).

Sub-pathway: sn-glycerol 3-phosphate from glycerol
Step 1 of 1: glycerol kinase (EC 2.7.1.30). Genes: glpK (ARMA_3083, A0A0M9UE30)
  glycerol + ATP = sn-glycerol 3-phosphate + ADP + H(+) [RHEA:21644]

Sub-pathway: glycerone phosphate from sn-glycerol 3-phosphate (anaerobic route)
Step 1 of 1: glycerol-3-phosphate dehydrogenase (EC 1.1.5.3). Genes: glpA (ARMA_3082, A0A0M8KBZ6)
  a quinone + sn-glycerol 3-phosphate = dihydroxyacetone phosphate + a quinol [RHEA:18977]
